# Ether lipid metabolism - Merops nubicus (carmine bee-eater)
KEGG pathway mnb00565
Organism: Merops nubicus (carmine bee-eater) (Eukaryotes > Animals > Birds > other Telluraves)
The steps and any description are KEGG's general ones. This genome's genes are matched to them by orthology.
Class: Metabolism > Lipid metabolism

Sulfoglycolipids biosynthesis, ceramide/1-alkyl-2-acylglycerol => sulfatide/seminolipid (module M00067, complete in this genome):
1) N-Acylsphingosine => Galactosylceramide. UDP-alpha-D-galactose + N-Acylsphingosine <=> UDP + Galactosylceramide (R01500, EC 2.4.1.47). Catalysed by ceramide galactosyltransferase: UGT8 (103768724), 103769785.
2) Galactosylceramide => Sulfatide. 3'-Phosphoadenylyl sulfate + Galactosylceramide <=> Adenosine 3',5'-bisphosphate + Sulfatide (R04017, EC 2.8.2.11). Catalysed by galactosylceramide sulfotransferase: GAL3ST1 (103778237).
3) New starting compound: 1-Alkyl-2-acylglycerol => Galactosyl-1-alkyl-2-acylglycerol. 1-Alkyl-2-acylglycerol + UDP-alpha-D-galactose <=> Galactosyl-1-alkyl-2-acylglycerol + UDP (R10804, EC 2.4.1.47). Catalysed by ceramide galactosyltransferase: UGT8, 103769785.
4) Galactosyl-1-alkyl-2-acylglycerol => Seminolipid. 3'-Phosphoadenylyl sulfate + Galactosyl-1-alkyl-2-acylglycerol <=> Adenosine 3',5'-bisphosphate + Seminolipid (R10805, EC 2.8.2.11). Catalysed by galactosylceramide sulfotransferase: GAL3ST1.

Further reactions:
* 1-(1-Alkenyl)-sn-glycero-3-phosphocholine => sn-Glycero-3-phosphocholine. 1-(1-Alkenyl)-sn-glycero-3-phosphocholine + H2O <=> Aldehyde + sn-Glycero-3-phosphocholine (R02745, EC 3.3.2.2). Catalysed by alkenylglycerophosphocholine hydrolase: TMEM86A (103769886).
* sn-Glycero-3-phosphoethanolamine => 1-(1-Alkenyl)-sn-glycero-3-phosphoethanolamine. 1-(1-Alkenyl)-sn-glycero-3-phosphoethanolamine + H2O <=> Aldehyde + sn-Glycero-3-phosphoethanolamine (R03415, EC 3.3.2.2). Catalysed by alkenylglycerophosphocholine hydrolase: TMEM86A.
* O-1-Alk-1-enyl-2-acyl-sn-glycero-3-phosphoethanolamine => 1-(1-Alkenyl)-sn-glycero-3-phosphoethanolamine. O-1-Alk-1-enyl-2-acyl-sn-glycero-3-phosphoethanolamine + H2O <=> 1-(1-Alkenyl)-sn-glycero-3-phosphoethanolamine + Carboxylate (R07379, EC 3.1.1.4). Catalysed by secretory phospholipase A2: 103770843, PLA2G12B (103771063), 103772370, PLA2G12A (103776916), PLA2G1B (103779052), 103782181; cytosolic phospholipase A2: 103769745, PLA2G4A (103770117), 103771145, 103771381, 103771382, 103772736, 103778339; calcium-independent phospholipase A2: PLA2G6 (103779821).
* 1-(1-Alkenyl)-sn-glycero-3-phosphoethanolamine => 1-(1-Alkenyl)-sn-glycerol. 1-(1-Alkenyl)-sn-glycero-3-phosphoethanolamine + H2O <=> 1-(1-Alkenyl)-sn-glycerol + Ethanolamine phosphate (R07380, EC 3.1.4.-). Catalysed by ectonucleotide pyrophosphatase/phosphodiesterase family member 6: ENPP6 (103771795).
* 1-(1-Alkenyl)-sn-glycero-3-phosphoethanolamine => 1-(1-Alkenyl)-sn-glycero-3-phosphate. 1-(1-Alkenyl)-sn-glycero-3-phosphoethanolamine + H2O <=> 1-(1-Alkenyl)-sn-glycero-3-phosphate + Ethanolamine (R07388, EC 3.1.4.39). Catalysed by ectonucleotide pyrophosphatase/phosphodiesterase family member 2: 103773091; lysophospholipase D: GDPD1 (103773409).
* O-1-Alk-1-enyl-2-acyl-sn-glycero-3-phosphoethanolamine <=> 1-Alkenyl-2-acylglycerol. O-1-Alk-1-enyl-2-acyl-sn-glycero-3-phosphoethanolamine + CMP <=> 1-Alkenyl-2-acylglycerol + CDP-ethanolamine (R07384, EC 2.7.8.1). Catalysed by ethanolaminephosphotransferase: SELENOI (103779088), 103779997; choline/ethanolamine phosphotransferase: CEPT1 (103779977).
* O-1-Alk-1-enyl-2-acyl-sn-glycero-3-phosphoethanolamine => 2-Acyl-1-(1-alkenyl)-sn-glycero-3-phosphate. O-1-Alk-1-enyl-2-acyl-sn-glycero-3-phosphoethanolamine + H2O <=> 2-Acyl-1-(1-alkenyl)-sn-glycero-3-phosphate + Ethanolamine (R07385, EC 3.1.4.4). Catalysed by phospholipase D1/2: PLD1 (103769568); phospholipase D3/4: PLD4 (103769541).
* 1-Alkyl-2-acetyl-sn-glycerol => 2-Acetyl-1-alkyl-sn-glycero-3-phosphocholine. CDP-choline + 1-Alkyl-2-acetyl-sn-glycerol <=> CMP + 2-Acetyl-1-alkyl-sn-glycero-3-phosphocholine (R04321, EC 2.7.8.2). Catalysed by diacylglycerol cholinephosphotransferase: CHPT1 (103774436); choline/ethanolamine phosphotransferase: CEPT1.
* 2-Acetyl-1-alkyl-sn-glycero-3-phosphocholine => 1-Organyl-2-lyso-sn-glycero-3-phosphocholine. 2-Acetyl-1-alkyl-sn-glycero-3-phosphocholine + H2O <=> 1-Organyl-2-lyso-sn-glycero-3-phosphocholine + Acetate (R04452, EC 3.1.1.47). Catalysed by platelet-activating factor acetylhydrolase: PAFAH2 (103776085), PLA2G7 (103777283); platelet-activating factor acetylhydrolase IB subunit alpha: PAFAH1B1 (103774400); platelet-activating factor acetylhydrolase IB subunit beta/gamma: 103781883.
* 1-Organyl-2-lyso-sn-glycero-3-phosphocholine => 2-Acetyl-1-alkyl-sn-glycero-3-phosphocholine. Acetyl-CoA + 1-Organyl-2-lyso-sn-glycero-3-phosphocholine <=> CoA + 2-Acetyl-1-alkyl-sn-glycero-3-phosphocholine (R03437, EC 2.3.1.67). Catalysed by lysophosphatidylcholine acyltransferase / lyso-PAF acetyltransferase: LPCAT2 (103780668).
* 1-Organyl-2-lyso-sn-glycero-3-phosphocholine => 1-Radyl-2-acyl-sn-glycero-3-phosphocholine. Acyl-CoA + 1-Organyl-2-lyso-sn-glycero-3-phosphocholine <=> CoA + 1-Radyl-2-acyl-sn-glycero-3-phosphocholine (R03438, EC 2.3.1.23). Catalysed by lysophosphatidylcholine acyltransferase / lyso-PAF acetyltransferase: LPCAT2.
* 1-Radyl-2-acyl-sn-glycero-3-phosphocholine => 1-Organyl-2-lyso-sn-glycero-3-phosphocholine. 1-Radyl-2-acyl-sn-glycero-3-phosphocholine + H2O <=> 1-Organyl-2-lyso-sn-glycero-3-phosphocholine + Carboxylate (R07387, EC 3.1.1.4). Catalysed by secretory phospholipase A2: 103770843, PLA2G12B, 103772370, PLA2G12A, PLA2G1B, 103782181; cytosolic phospholipase A2: 103769745, PLA2G4A, 103771145, 103771381, 103771382, 103772736, 103778339; calcium-independent phospholipase A2: PLA2G6.
* 2-Acyl-1-alkyl-sn-glycero-3-phosphate => 1-Alkyl-2-acylglycerol. 2-Acyl-1-alkyl-sn-glycero-3-phosphate + H2O <=> 1-Alkyl-2-acylglycerol + Orthophosphate (R04162, EC 3.1.3.4). Catalysed by phospholipid phosphatase: PLPP2 (103771978), PLPP3 (103779522), PLPP1 (103780924).
* 1-Alkyl-2-acylglycerol => 1-Alkyl-2-acylglycerophosphoethanolamine. CDP-ethanolamine + 1-Alkyl-2-acylglycerol <=> CMP + 1-Alkyl-2-acylglycerophosphoethanolamine (R06364, EC 2.7.8.1). Catalysed by ethanolaminephosphotransferase: SELENOI, 103779997; choline/ethanolamine phosphotransferase: CEPT1.
* 1-Alkyl-2-acylglycerophosphoethanolamine => O-1-Alk-1-enyl-2-acyl-sn-glycero-3-phosphoethanolamine. 1-Alkyl-2-acylglycerophosphoethanolamine + 2 Ferrocytochrome b5 + Oxygen + 2 H+ <=> O-1-Alk-1-enyl-2-acyl-sn-glycero-3-phosphoethanolamine + 2 Ferricytochrome b5 + 2 H2O (R04571, EC 1.14.19.77). Catalysed by plasmanylethanolamine desaturase: PEDS1 (103782517).
* 1-Alkyl-2-acylglycerol => 1-Radyl-2-acyl-sn-glycero-3-phosphocholine. 1-Alkyl-2-acylglycerol + CDP-choline <=> 1-Radyl-2-acyl-sn-glycero-3-phosphocholine + CMP (R07389, EC 2.7.8.2). Catalysed by diacylglycerol cholinephosphotransferase: CHPT1; choline/ethanolamine phosphotransferase: CEPT1.
* Acylglycerone phosphate => O-Alkylglycerone phosphate. Acylglycerone phosphate + Long-chain alcohol <=> O-Alkylglycerone phosphate + Long-chain acid anion (R04311, EC 2.5.1.26). Catalysed by alkyldihydroxyacetonephosphate synthase: AGPS (103776372).

Modules complete in this genome:
* Sulfoglycolipids biosynthesis, ceramide/1-alkyl-2-acylglycerol => sulfatide/seminolipid (M00067)
